Glycerophospholipid metabolism in Algoriphagus faecimaris

Class: Membrane lipid metabolism. Proteins placed by automatic annotation (unreviewed entries).

Member: glycerol-3-phosphate dehydrogenase [NAD(P)(+)] (EC 1.1.1.94); glycerol-3-phosphate dehydrogenase (NAD(+)) (EC 1.1.1.8). Genes: gpsA (SAMN04488104_100231, A0A1G6MS00)
  sn-glycerol 3-phosphate + NAD(+) = dihydroxyacetone phosphate + NADH + H(+) [RHEA:11092]
  sn-glycerol 3-phosphate + NADP(+) = dihydroxyacetone phosphate + NADPH + H(+) [RHEA:11096]
